Protein degradation > peptidase families > serine-type peptidase activities > Deg protease
Ostreococcus lucimarinus, MapMan bin assignment (Mercator4 X4, Ensembl Plants 39)

Identifier: 19.5.2.3
Parent bin: Protein degradation > peptidase families > serine-type peptidase activities

Genes assigned to this bin (5):
- OSTLU_26601 (hypothetical protein)
- OSTLU_31659 (hypothetical protein)
- OSTLU_31732 (hypothetical protein)
- OSTLU_3562 (predicted protein)
- OSTLU_4151 (predicted protein)
